Pectin degradation in Streptomyces swartbergensis

Class: Glycan metabolism. Proteins placed by automatic annotation (unreviewed entries).

Sub-pathway: 2-dehydro-3-deoxy-D-gluconate from pectin
Step 1 of 5: pectinesterase (EC 3.1.1.11). Genes: CA983_11055 (A0A243S6I9)
  [(1->4)-alpha-D-galacturonosyl methyl ester](n) + n H2O = [(1->4)-alpha-D-galacturonosyl](n) + n methanol + n H(+) [RHEA:22380]
